Organism: Kribbella qitaiheensis. Proteins placed by automatic annotation (unreviewed entries).

Member: phosphatidylglycerol--prolipoprotein diacylglyceryl transferase (EC 2.5.1.145). Genes: lgt (F1D05_35795, A0A7G6X7S3)
  L-cysteinyl-[prolipoprotein] + a 1,2-diacyl-sn-glycero-3-phospho-(1'-sn-glycerol) = an S-1,2-diacyl-sn-glyceryl-L-cysteinyl-[prolipoprotein] + sn-glycerol 1-phosphate + H(+) [RHEA:56712]

Pathway: lipoprotein biosynthesis (diacylglyceryl transfer) (protein modification) in Kribbella qitaiheensis.
